A KEGG organism pathway
Organism: Salinispora tropica (Prokaryotes > Bacteria > Actinomycetota > Salinispora)
Derived from the reference map by orthology, which does not show that the pathway is active here.

## Reactions
- L-Methionine => S-Adenosyl-L-methionine. Orthophosphate + Diphosphate + S-Adenosyl-L-methionine <=> ATP + L-Methionine + H2O (R00177, EC 2.5.1.6). Catalysed by S-adenosylmethionine synthetase: Strop_1136, Strop_1864.
- cis-beta-D-Glucosyl-2-hydroxycinnamate => cis-2-Hydroxycinnamate. cis-beta-D-Glucosyl-2-hydroxycinnamate + H2O <=> cis-2-Hydroxycinnamate + D-Glucose (R04998, EC 3.2.1.21). Catalysed by beta-glucosidase: Strop_2444; beta-glucosidase: Strop_0326, Strop_1560, Strop_2958.

This pathway is Biosynthesis of various plant secondary metabolites - Salinispora tropica.
KEGG pathway stp00999
Class: Metabolism > Biosynthesis of other secondary metabolites
